Organism: Schrenkiella parvula
Source: MapMan bin assignment (PLAZA 5.0)

Genes assigned to this bin (3):
- Sp5g00910
- Sp1g01650
- Sp5g01710

MapMan bin: Lipid metabolism > lipid degradation > phospholipase activities > phospholipase A1 activities > phosphatidylglycerol lipase (PLIP1)
Identifier: 5.7.2.1.3
Parent bin: Lipid metabolism > lipid degradation > phospholipase activities > phospholipase A1 activities
